Organism: Semnornis frantzii. Proteins placed by automatic annotation (unreviewed entries).

Member: tetrahydrofolate synthase (EC 6.3.2.17). Genes: Fpgs (SEMFRA_R05927, A0A7L2IFI3)
  (6S)-5,6,7,8-tetrahydrofolyl-(gamma-L-Glu)(n) + L-glutamate + ATP = (6S)-5,6,7,8-tetrahydrofolyl-(gamma-L-Glu)(n+1) + ADP + phosphate + H(+) [RHEA:10580]

Pathway: tetrahydrofolylpolyglutamate biosynthesis (cofactor biosynthesis) in Semnornis frantzii.
